(R,R)-butane-2,3-diol biosynthesis in Chitinophaga oryziterrae

Class: Polyol metabolism. Proteins placed by automatic annotation (unreviewed entries).

Sub-pathway: (R,R)-butane-2,3-diol from pyruvate
Step 2 of 3: acetolactate decarboxylase (EC 4.1.1.5). Genes: GO495_21640 (A0A6N8JD20)
  (2S)-2-acetolactate + H(+) = (R)-acetoin + CO2 [RHEA:21580]
